Organism: Syntrophomonas wolfei sub wolfei Goettingen G311, genome GCF_000014725.1 (Clostridia); 18 of 23 orthologous groups of one pathway present.

- AroGA, 3-deoxy-D-arabino-heptulosonate 7-phosphate (DAHP) synthase (COG2876; EC 2.5.1.54): SWOL_RS01860 (WP_011639811.1, 270 aa), SWOL_RS04085 (WP_011640235.1, 280 aa), SWOL_RS06975 (WP_011640755.1, 334 aa), SWOL_RS07190 (WP_011640794.1, 275 aa)
  D-erythrose 4-phosphate + phosphoenolpyruvate + H2O = 7-phospho-2-dehydro-3-deoxy-D-arabino-heptonate + phosphate
- AroB, 3-dehydroquinate synthetase (COG0337; EC 4.2.3.4): SWOL_RS02685 (WP_011639968.1, 366 aa)
  7-phospho-2-dehydro-3-deoxy-D-arabino-heptonate = 3-dehydroquinate + phosphate
- AroQ, 3-dehydroquinate dehydratase (COG0757; EC 4.2.1.10): SWOL_RS02765 (WP_011639983.1, 152 aa)
  3-dehydroquinate = 3-dehydroshikimate + H2O
- AroE, Shikimate 5-dehydrogenase (COG0169; EC 1.1.1.25): SWOL_RS02660 (WP_011639963.1, 290 aa)
  shikimate + NADP(+) = 3-dehydroshikimate + NADPH + H(+)
- AroK, Shikimate kinase (COG0703; EC 2.7.1.71): SWOL_RS02680 (WP_011639967.1, 168 aa)
  shikimate + ATP = 3-phosphoshikimate + ADP + H(+)
- AroA, 5-enolpyruvylshikimate-3-phosphate synthase (COG0128; EC 2.5.1.19): SWOL_RS06970 (WP_011640754.1, 428 aa)
  3-phosphoshikimate + phosphoenolpyruvate = 5-O-(1-carboxyvinyl)-3-phosphoshikimate + phosphate
- AroC, Chorismate synthase (COG0082; EC 4.2.3.5): SWOL_RS02675 (WP_011639966.1, 396 aa)
  5-O-(1-carboxyvinyl)-3-phosphoshikimate = chorismate + phosphate
- AroH, Chorismate mutase AroH (COG4401; EC 5.4.99.5): SWOL_RS07225 (WP_011640801.1, 120 aa)
  chorismate = prephenate
- PheA2, Prephenate dehydratase (COG0077; EC 4.2.1.51): SWOL_RS04090 (WP_011640236.1, 278 aa)
  prephenate + H(+) = 3-phenylpyruvate + CO2 + H2O
- TyrA, Prephenate dehydrogenase (COG0287; EC 1.3.1.12): SWOL_RS06980 (WP_207635273.1, 388 aa)
  prephenate + NAD(+) = 3-(4-hydroxyphenyl)pyruvate + CO2 + NADH
- TrpE, Anthranilate/para-aminobenzoate synthases component I (COG0147): SWOL_RS01865 (WP_011639812.1, 734 aa)
- PabA, Anthranilate/para-aminobenzoate synthase component II (glutamine amidotransferase) (COG0512): SWOL_RS01865 (WP_011639812.1, 734 aa)
- TrpD, Anthranilate phosphoribosyltransferase glycosyltransferase domain (COG0547; EC 2.4.2.18): SWOL_RS01835 (WP_011639806.1, 340 aa)
  N-(5-phospho-beta-D-ribosyl)anthranilate + diphosphate = 5-phospho-alpha-D-ribose 1-diphosphate + anthranilate
- TrpF, Phosphoribosylanthranilate isomerase (COG0135; EC 5.3.1.24): SWOL_RS01845 (WP_011639808.1, 204 aa)
  N-(5-phospho-beta-D-ribosyl)anthranilate = 1-(2-carboxyphenylamino)-1-deoxy-D-ribulose 5-phosphate
- TrpC, Indole-3-glycerol phosphate synthase (COG0134; EC 4.1.1.48): SWOL_RS01840 (WP_011639807.1, 260 aa)
  1-(2-carboxyphenylamino)-1-deoxy-D-ribulose 5-phosphate + H(+) = (1S,2R)-1-C-(indol-3-yl)glycerol 3-phosphate + CO2 + H2O
- TrpA, Tryptophan synthase alpha chain (COG0159; EC 4.2.1.20): SWOL_RS01855 (WP_011639810.1, 259 aa)
  (1S,2R)-1-C-(indol-3-yl)glycerol 3-phosphate + L-serine = D-glyceraldehyde 3-phosphate + L-tryptophan + H2O
- TrpB, Tryptophan synthase beta chain (COG0133; EC 4.2.1.20): SWOL_RS01850 (WP_041427695.1, 397 aa)
  (1S,2R)-1-C-(indol-3-yl)glycerol 3-phosphate + L-serine = D-glyceraldehyde 3-phosphate + L-tryptophan + H2O
- TrpB2, Predicted alternative tryptophan synthase beta-subunit (paralog of TrpB) (COG1350; EC 4.2.1.20): SWOL_RS03255 (WP_011640076.1, 453 aa)
  (1S,2R)-1-C-(indol-3-yl)glycerol 3-phosphate + L-serine = D-glyceraldehyde 3-phosphate + L-tryptophan + H2O
Not found in this genome: AroG1 (COG0722), AroG2 (COG3200), AroD (COG0710), AroK2 (COG1685), PheA (COG1605)

Pathway or system: Aromatic amino acid biosynthesis.
